Glutathione metabolism - Candidatus Methanospirare jalkutatii
KEGG pathway mjk00480
Organism: Candidatus Methanospirare jalkutatii (Prokaryotes > Archaea > Methanobacteriota > Methanospirare)
Derived from the reference map by orthology, which does not show that the pathway is active here.
Only part of this genome's gene assignments is listed here.
Class: Metabolism > Metabolism of other amino acids

Reactions
- Putrescine => Spermidine. S-Adenosylmethioninamine + Putrescine <=> 5'-Methylthioadenosine + Spermidine (R01920, EC 2.5.1.16). Catalysed by spermidine synthase: speE (N2V74_06550).
- Cadaverine => Aminopropylcadaverine. S-Adenosylmethioninamine + Cadaverine <=> 5'-Methylthioadenosine + Aminopropylcadaverine (R08359, EC 2.5.1.16). Catalysed by spermidine synthase: speE.
